Heparin biosynthesis in Zootermopsis nevadensis

Class: Glycan metabolism. Proteins placed by automatic annotation (unreviewed entries).

Member: heparosan-N-sulfate-glucuronate 5-epimerase (EC 5.1.3.17). Genes: L798_07086 (A0A067RHE1)
  [heparosan-N-sulfate](n) = [heparan-N-sulfate](n) [RHEA:20197]
